Cpn2
Organism: Rattus norvegicus (translated from human by orthology)
Identifier: F1LQT4

Regulation collected from pathway and interaction resources:
1. Binding partners, no direction known: A0A0G2K331 [KEGG]; Alg3 [KEGG]; Nr4a1 [KEGG]; Nr4a2 [KEGG]; Tas1r3 [KEGG]